Organism: Eubacterium ramulus ATCC 29099. Proteins placed by automatic annotation (unreviewed entries).

Member. Genes: HMPREF0373_02770 (U2PEX1)
  C-terminal L-cysteinyl-[HypE protein] + carbamoyl phosphate + ATP + H2O = C-terminal S-carboxamide-L-cysteinyl-[HypE protein] + AMP + phosphate + diphosphate + H(+) [RHEA:55636]

Pathway: [NiFe] hydrogenase maturation (protein modification) in Eubacterium ramulus ATCC 29099.
